Glycogen biosynthesis in Desulfomicrobium apsheronum

Class: Glycan biosynthesis. Proteins placed by automatic annotation (unreviewed entries).

Member: starch synthase (EC 2.4.1.21). Genes: glgA (SAMN04488082_10659, A0A1I3TTW0)
  [(1->4)-alpha-D-glucosyl](n) + ADP-alpha-D-glucose = [(1->4)-alpha-D-glucosyl](n+1) + ADP + H(+) [RHEA:18189]
Other members. Genes: glgB (SAMN04488082_103189, A0A1I3RHX5)
